# Histidine metabolism - Xanthomonas cannabis DAR41331
KEGG pathway xcd00340
Organism: Xanthomonas cannabis DAR41331
Derived from the reference map by orthology, which does not show that the pathway is active here.
Only part of this genome's gene assignments is listed here.
Class: Metabolism > Amino acid metabolism

Histidine degradation, histidine => N-formiminoglutamate => glutamate (module M00045, partly present):
1) L-Histidine => Urocanate. Reaction R01168.
2) Urocanate => 4-Imidazolone-5-propanoate. 4-Imidazolone-5-propanoate <=> Urocanate + H2O (R02914, EC 4.2.1.49). Catalysed by urocanate hydratase: hutU (RZV17_08235).
3) 4-Imidazolone-5-propanoate => N-Formimino-L-glutamate. 4-Imidazolone-5-propanoate + H2O <=> N-Formimino-L-glutamate (R02288, EC 3.5.2.7). Catalysed by imidazolonepropionase: hutI (RZV17_08250).
4) N-Formimino-L-glutamate => N-Formyl-L-glutamate. Reaction R02286.
5) N-Formyl-L-glutamate => L-Glutamate. N-Formyl-L-glutamate + H2O <=> Formate + L-Glutamate (R00525, EC 3.5.1.68). Catalysed by N-formylglutamate deformylase: hutG (RZV17_08240).

Further reactions:
* D-erythro-1-(Imidazol-4-yl)glycerol 3-phosphate => 3-(Imidazol-4-yl)-2-oxopropyl phosphate. D-erythro-1-(Imidazol-4-yl)glycerol 3-phosphate <=> 3-(Imidazol-4-yl)-2-oxopropyl phosphate + H2O (R03457, EC 4.2.1.19). Catalysed by imidazoleglycerol-phosphate dehydratase / histidinol-phosphatase: hisB (RZV17_09225).
* L-Histidinol phosphate => L-Histidinol. L-Histidinol phosphate + H2O <=> L-Histidinol + Orthophosphate (R03013, EC 3.1.3.15). Catalysed by imidazoleglycerol-phosphate dehydratase / histidinol-phosphatase: hisB.
* L-Histidinol => L-Histidinal. L-Histidinol + NAD+ <=> L-Histidinal + NADH + H+ (R03012, EC 1.1.1.23). Catalysed by histidinol dehydrogenase: hisD (RZV17_09215).
* L-Histidinal => L-Histidine. L-Histidinal + H2O + NAD+ <=> L-Histidine + NADH + H+ (R01163, EC 1.1.1.23). Catalysed by histidinol dehydrogenase: hisD.

Modules complete in this genome:
* Histidine biosynthesis, PRPP => histidine (M00026)
